Peptide metabolism in Staphylococcus saprophyticus subsp saprophyticus KACC 16562
Subsystem of AGORA2 Staphylococcus saprophyticus subsp saprophyticus KACC 16562, a genome-scale metabolic model of Staphylococcus saprophyticus subsp saprophyticus KACC 16562, version 2.01. It holds 18 reactions and 3 genes.

reaction | equation | compartment | EC | gene rule | PMID
ALAASP1c: Hydrolysis of L-alanyl-L-aspartate | L-alanyl-L-aspartate + H2O <=> L-alanine + L-aspartate | cytosol | 3.4.11.23 | SSME_RS04460 or SSME_RS09875 or SSME_RS06740 | -
ALAGLN1c: Hydrolysis of L-alanyl-L-glutamine | L-alanyl-L-glutamine + H2O <=> L-alanine + L-glutamine | cytosol | 3.4.11.23 | SSME_RS04460 or SSME_RS09875 or SSME_RS06740 | -
ALAGLU1c: Hydrolysis of L-alanyl-L-glutamate | L-alanyl-L-glutamate + H2O <=> L-alanine + L-glutamate | cytosol | 3.4.11.23 | SSME_RS04460 or SSME_RS09875 or SSME_RS06740 | -
ALAGLY1c: Hydrolysis of L-alanylglycine | L-alanylglycine + H2O <=> L-alanine + Glycine | cytosol | 3.4.11.23 | SSME_RS04460 or SSME_RS09875 or SSME_RS06740 | -
ALAHIS1c: Hydrolysis of L-alanyl-L-histidine | L-alanyl-L-histidine + H2O <=> L-alanine + L-histidine | cytosol | 3.4.11.23 | SSME_RS04460 or SSME_RS09875 or SSME_RS06740 | -
ALALEU1c: Hydrolysis of L-alanyl-L-leucine | L-alanyl-L-leucine + H2O <=> L-alanine + L-leucine | cytosol | 3.4.11.23 | SSME_RS04460 or SSME_RS09875 or SSME_RS06740 | -
ALATHR1c: Hydrolysis of L-alanyl-L-threonine | L-alanyl-L-threonine + H2O <=> L-alanine + L-threonine | cytosol | 3.4.11.23 | SSME_RS04460 or SSME_RS09875 or SSME_RS06740 | -
METALA1c: Hydrolysis of L-methionyl-L-alanine | H2O + L-methionyl-L-alanine <=> L-alanine + L-methionine | cytosol | 3.4.11.23 | SSME_RS04460 or SSME_RS09875 or SSME_RS06740 | -
GLYMET1c: Hydrolysis of Glycyl-L-methionine | Glycyl-L-methionine + H2O <=> Glycine + L-methionine | cytosol | 3.4.11.23 | SSME_RS04460 or SSME_RS09875 or SSME_RS06740 | -
GLYASN1c: Hydrolysis of Glycyl-L-asparagine | Glycyl-L-asparagine + H2O <=> L-asparagine + Glycine | cytosol | 3.4.11.23 | SSME_RS04460 or SSME_RS09875 or SSME_RS06740 | -
GLYASP1c: Hydrolysis of Glycyl-L-aspartate | Glycyl-L-aspartate + H2O <=> L-aspartate + Glycine | cytosol | 3.4.11.23 | SSME_RS04460 or SSME_RS09875 or SSME_RS06740 | -
GLYGLN1c: Hydrolysis of Glycyl-L-glutamine | Glycyl-L-glutamine + H2O <=> L-glutamine + Glycine | cytosol | 3.4.11.23 | SSME_RS04460 or SSME_RS09875 or SSME_RS06740 | -
GLYGLU1c: Hydrolysis of Glycyl-L-glutamate | Glycyl-L-glutamate + H2O <=> L-glutamate + Glycine | cytosol | 3.4.11.23 | SSME_RS04460 or SSME_RS09875 or SSME_RS06740 | -
GLYLEUHYDROc: Hydrolysis of Glycylleucine | Glycylleucine + H2O <=> Glycine + L-leucine | cytosol | 3.4.11.2 | SSME_RS04460 or SSME_RS09875 or SSME_RS06740 | -
GLYPHEHYc: Hydrolysis of Glycylphenylalanine | Glycylphenylalanine + H2O <=> Glycine + L-phenylalanine | cytosol | 3.4.11.2 | SSME_RS04460 or SSME_RS09875 or SSME_RS06740 | -
GLYPROPRO1c: Hydrolysis of Prolylglycine | Glycylproline + H2O <=> Glycine + L-proline | cytosol | 3.4.13.18 | SSME_RS04460 or SSME_RS09875 or SSME_RS06740 | -
GLYTYR1c: Hydrolysis of Glycyl-L-tyrosine | Glycyl-L-tyrosine + H2O <=> Glycine + L-tyrosine | cytosol | 3.4.11.23 | SSME_RS04460 or SSME_RS09875 or SSME_RS06740 | -
AMPTASEGC: Gly-Cys aminopeptidase | Gly-Cys + H2O => L-cysteine + Glycine | cytosol | - | SSME_RS04460 or SSME_RS09875 or SSME_RS06740 | -